A KEGG organism pathway
Organism: Olsenella uli (Prokaryotes > Bacteria > Actinomycetota > Olsenella)
The steps and any description are KEGG's general ones. This genome's genes are matched to them by orthology.

Reactions
  2-Oxo-3-hydroxy-4-phosphobutanoate <=> O-Phospho-4-hydroxy-L-threonine. O-Phospho-4-hydroxy-L-threonine + 2-Oxoglutarate <=> 2-Oxo-3-hydroxy-4-phosphobutanoate + L-Glutamate (R05085, EC 2.6.1.52). Catalysed by phosphoserine aminotransferase: Olsu_0717.
  O-Phospho-4-hydroxy-L-threonine => 4-Hydroxy-L-threonine. O-Phospho-4-hydroxy-L-threonine + H2O <=> 4-Hydroxy-L-threonine + Orthophosphate (R05086, EC 4.2.3.1). Catalysed by threonine synthase: Olsu_0761.
  Pyridoxal => Pyridoxal phosphate. ATP + Pyridoxal <=> ADP + Pyridoxal phosphate (R00174, EC 2.7.1.35). Catalysed by pyridoxine kinase: Olsu_0033.
  Pyridoxine => Pyridoxine phosphate. ATP + Pyridoxine <=> ADP + Pyridoxine phosphate (R01909, EC 2.7.1.35). Catalysed by pyridoxine kinase: Olsu_0033.
  Pyridoxamine => Pyridoxamine phosphate. ATP + Pyridoxamine <=> ADP + Pyridoxamine phosphate (R02493, EC 2.7.1.35). Catalysed by pyridoxine kinase: Olsu_0033.

The pathway described above: Vitamin B6 metabolism - Olsenella uli
KEGG pathway ols00750
Class: Metabolism > Metabolism of cofactors and vitamins
